Organism: Trochodendron aralioides
Source: MapMan bin assignment (PLAZA 5.0)

Genes assigned to this bin (4):
TAR374G0785, TAR381G1246, TAR622G0319, TAR624G1008

MapMan bin: Lipid metabolism > fatty acid biosynthesis > acetyl-CoA generation > plastidial pyruvate dehydrogenase complex > dihydrolipoamide acetyltransferase component E2
Identifier: 5.1.2.2.2
Parent bin: Lipid metabolism > fatty acid biosynthesis > acetyl-CoA generation > plastidial pyruvate dehydrogenase complex
